phosphatidylcholine biosynthesis V

Organism: Zea mays B73
Source: MaizeGDB_E2P2_B73 E2P2 pathway table (computationally predicted pathway/genome database)

Identifier: PWY-6825
Pathway class: Phosphatidylcholine Biosynthesis
Linked pathways: a phosphatidylethanolamine -> phosphatidylserine and phosphatidylethanolamine biosynthesis I
Evidence in the reference record: computational

Reactions in order:
1. S-adenosyl-L-methionine + a phosphatidylethanolamine => a phosphatidyl-N-methylethanolamine + S-adenosyl-L-homocysteine + H+ (EC 2.1.1.17; 2.1.1.17-RXN)
   enzyme: phosphatidylethanolamine N-methyltransferase, encoded by Zm00001eb111920, Zm00001eb194590, Zm00001eb331500
2. S-adenosyl-L-methionine + a phosphatidyl-N-methylethanolamine => a phosphatidyl-N-dimethylethanolamine + H+ + S-adenosyl-L-homocysteine (EC 2.1.1.71; 2.1.1.71-RXN)
   enzyme: phosphatidyl-N-methylethanolamine N-methyltransferase, encoded by Zm00001eb184520
3. S-adenosyl-L-methionine + a phosphatidyl-N-dimethylethanolamine => a phosphatidylcholine + S-adenosyl-L-homocysteine + H+ (EC 2.1.1.71; RXN4FS-2)
   enzyme: phosphatidyl-N-methylethanolamine N-methyltransferase, encoded by Zm00001eb184520

Genes (4): Zm00001eb111920, Zm00001eb194590, Zm00001eb331500, Zm00001eb184520
